Transport reactions in Oncorhynchus tshawytscha (part 14 of 22)
Subsystem of 74940 (GEMsforTrophicLevels), a genome-scale metabolic model of Oncorhynchus tshawytscha. It holds 3903 reactions and 1238 genes.

2292. HMR_1998
   cortisol [cytosol] <=> cortisol [endoplasmic reticulum]

2293. HMR_2039
   estrone [cytosol] <=> estrone [endoplasmic reticulum]

2294. HMR_2066
   estrone-2,3-quinone [cytosol] <=> estrone-2,3-quinone [endoplasmic reticulum]

2295. HMR_2081
   estrone-3,4-quinone [cytosol] <=> estrone-3,4-quinone [endoplasmic reticulum]

2296. HMR_2092
   17beta-estradiol-3,4-quinone [cytosol] <=> 17beta-estradiol-3,4-quinone [endoplasmic reticulum]

2297. HMR_2103
   17beta-estradiol-2,3-quinone [cytosol] <=> 17beta-estradiol-2,3-quinone [endoplasmic reticulum]

2298. HMR_2554
   leukotriene B5 [cytosol] <=> leukotriene B5 [endoplasmic reticulum]

2299. HMR 3953 (HMR_3953)
   6-phospho-D-gluconate [cytosol] <=> 6-phospho-D-gluconate [endoplasmic reticulum]

2300. HMR_4846
   AMP [cytosol] + ATP [endoplasmic reticulum] <=> AMP [endoplasmic reticulum] + ATP [cytosol]
   Evidence: PMID 14598172, 18406340, 9759482

2301. HMR_4856
   glucose-6-phosphate [cytosol] <=> glucose-6-phosphate [endoplasmic reticulum]
   Genes: ENSOTSG00005002737 or gpib or slc37a4a or LOC112249607 or gpia
   Evidence: PMID 11879177, 12062448

2302. HMR_4876
   ribose-5-phosphate [cytosol] <=> ribose-5-phosphate [endoplasmic reticulum]

2303. HMR_4877
   ribulose-5-phosphate [cytosol] <=> ribulose-5-phosphate [endoplasmic reticulum]
   Evidence: PMID 16756494

2304. HMR_4883
   H2O [cytosol] <=> H2O [endoplasmic reticulum]
   Evidence: PMID 3888072, 4684694

2305. HMR_4894
   O2 [cytosol] <=> O2 [endoplasmic reticulum]

2306. HMR_4906
   ADP [endoplasmic reticulum] + ATP [cytosol] => ADP [cytosol] + ATP [endoplasmic reticulum]
   Genes: LOC112223391 or ENSOTSG00005016165 or ENSOTSG00005017534 or LOC112225946 or nme4 or ENSOTSG00005021081 or ak9 or ENSOTSG00005029591 or nme3 or nme2a or ENSOTSG00005030608 or LOC112258577 or ENSOTSG00005034244
   Evidence: PMID 1459, 18406340, 8132483, 14598172

2307. HMR_4913
   CoA [cytosol] <=> CoA [endoplasmic reticulum]
   Evidence: PMID 14598172

2308. HMR_4917
   CO2 [cytosol] <=> CO2 [endoplasmic reticulum]
   Evidence: PMID 3888072, 911815

2309. HMR_4941
   CMP [cytosol] <=> CMP [endoplasmic reticulum]
   Evidence: PMID 7325681

2310. HMR_5012
   N-acetyl-D-mannosamine [endoplasmic reticulum] => N-acetyl-D-mannosamine [extracellular]

2311. HMR_5205
   apoA1 [cytosol] => apoA1 [endoplasmic reticulum]
   Evidence: PMID 12006608

2312. HMR_5245
   VLDL [endoplasmic reticulum] => VLDL [extracellular]

2313. HMR_0006, EC 3.1.1.34, 3.1.1.23
   VLDL => 10385 TAG-VLDL pool + VLDL remnant  (extracellular)
   Genes: LOC112255104 or hspg2 or LOC112215845 or LOC112250799 or LOC112252199 or abhd12 or ENSOTSG00005032534 or abhd6b or ENSOTSG00005045887 or lplb

2314. HMR_0007, EC 3.1.1.34
   H2O + TAG-VLDL pool => 1,2-diacylglycerol-VLDL pool + fatty acid-VLDL pool  (extracellular)
   Genes: LOC112250799 or LOC112252199 or lplb

2315. Lipoprotein Lipase (HMR_0008), EC 3.1.1.34
   1,2-diacylglycerol-VLDL pool + H2O => 1-acylglycerol-VLDL pool + fatty acid-VLDL pool  (extracellular)
   Genes: LOC112250799 or LOC112252199 or lplb

2316. HMR_0009
   1-acylglycerol-VLDL pool [extracellular] => 1-acylglycerol-VLDL pool [cytosol]

2317. Triacylglycerol Transport (TAGt), EC 3.1.6.2
   TAG-VLDL pool [extracellular] <=> TAG-VLDL pool [cytosol]

2318. Export of Triglyceride (TAGHSTDe)
   TAG-VLDL pool [cytosol] => TAG-VLDL pool [extracellular]

2319. TAG-VLDL pool transport (Cytosol to Endoplasmic reticulum) (HMR_10041)
   TAG-VLDL pool [cytosol] <=> TAG-VLDL pool [endoplasmic reticulum]

2320. HMR_5342
   H+ [cytosol] + Pi [cytosol] <=> H+ [endoplasmic reticulum] + Pi [endoplasmic reticulum]
   Genes: ENSOTSG00005003460 or LOC112223668 or si:ch1073-513e17.1 or slc17a5 or ENSOTSG00005029492 or ENSOTSG00005029494 or ENSOTSG00005031407 or ENSOTSG00005044162
   Evidence: PMID 8691743

2321. HMR_5347
   PPi [cytosol] <=> PPi [endoplasmic reticulum]
   Evidence: PMID 3031070, 6253473

2322. HMR_5354
   CDP-choline [cytosol] <=> CDP-choline [endoplasmic reticulum]

2323. HMR_6386
   glucose-6-phosphate [cytosol] + Pi [endoplasmic reticulum] => glucose-6-phosphate [endoplasmic reticulum] + Pi [cytosol]
   Genes: ENSOTSG00005002737 or slc37a4a
   Evidence: PMID 12811562

2324. HMR_6387
   Na+ [cytosol] + Pi [cytosol] <=> Na+ [endoplasmic reticulum] + Pi [endoplasmic reticulum]
   Evidence: PMID 17466261

2325. HMR_6388
   Pi [endoplasmic reticulum] + PPi [cytosol] <=> Pi [cytosol] + PPi [endoplasmic reticulum]
   Evidence: PMID 8691743

2326. HMR_6425
   alpha-tocotrienol [cytosol] <=> alpha-tocotrienol [endoplasmic reticulum]

2327. HMR_6430
   13-carboxy-alpha-tocotrienol [endoplasmic reticulum] => 13-carboxy-alpha-tocotrienol [cytosol]

2328. HMR_6431
   13-carboxy-alpha-tocotrienol [cytosol] => 13-carboxy-alpha-tocotrienol [mitochondria]

2329. HMR_6445
   13-carboxy-gamma-tocotrienol [endoplasmic reticulum] => 13-carboxy-gamma-tocotrienol [cytosol]

2330. HMR_6446
   13-carboxy-gamma-tocotrienol [cytosol] => 13-carboxy-gamma-tocotrienol [mitochondria]

2331. HMR_6463
   gamma-tocopherol [cytosol] <=> gamma-tocopherol [endoplasmic reticulum]

2332. HMR_6468
   13-carboxy-gamma-tocopherol [cytosol] <=> 13-carboxy-gamma-tocopherol [endoplasmic reticulum]

2333. HMR_6475
   alpha-tocopherol [cytosol] <=> alpha-tocopherol [endoplasmic reticulum]

2334. HMR_6480
   13-carboxy-alpha-tocopherol [endoplasmic reticulum] => 13-carboxy-alpha-tocopherol [cytosol]

2335. HMR_6481
   13-carboxy-alpha-tocopherol [cytosol] => 13-carboxy-alpha-tocopherol [mitochondria]

2336. HMR 7257 (HMR_7257)
   dolichyl-phosphate [endoplasmic reticulum] => dolichyl-phosphate [cytosol]

2337. HMR_7262
   dolichol [cytosol] <=> dolichol [endoplasmic reticulum]

2338. HMR_7272
   dolichyl-phosphate-D-mannose [cytosol] => dolichyl-phosphate-D-mannose [endoplasmic reticulum]

2339. HMR_7273
   G00006 [cytosol] => G00006 [endoplasmic reticulum]

2340. HMR_7766
   SAM [cytosol] <=> SAM [endoplasmic reticulum]

2341. HMR_7768
   SAH [cytosol] <=> SAH [endoplasmic reticulum]

2342. HMR_7772
   NAD+ [endoplasmic reticulum] => NAD+ [cytosol]

2343. HMR_7776
   NADH [cytosol] => NADH [endoplasmic reticulum]

2344. HMR_7778
   NADP+ [endoplasmic reticulum] => NADP+ [cytosol]

2345. HMR_7780
   NADPH [cytosol] => NADPH [endoplasmic reticulum]

2346. HMR_7784
   AMP [cytosol] <=> AMP [endoplasmic reticulum]

2347. HMR_7789
   FADH2 [cytosol] => FADH2 [endoplasmic reticulum]

2348. HMR_7791
   FAD [endoplasmic reticulum] => FAD [cytosol]

2349. HMR_7929
   11-deoxycortisol [cytosol] <=> 11-deoxycortisol [endoplasmic reticulum]

2350. HMR_7933
   11-deoxycorticosterone [cytosol] <=> 11-deoxycorticosterone [endoplasmic reticulum]

2351. HMR 7947 (HMR_7947)
   pregnenolone sulfate [cytosol] <=> pregnenolone sulfate [endoplasmic reticulum]

2352. HMR_7953
   dehydroepiandrosterone [cytosol] <=> dehydroepiandrosterone [endoplasmic reticulum]

2353. HMR_7956
   testosterone [cytosol] <=> testosterone [endoplasmic reticulum]

2354. HMR_7960
   6beta-hydroxytestosterone [cytosol] <=> 6beta-hydroxytestosterone [endoplasmic reticulum]

2355. HMR_7963
   estrone-glucuronide [cytosol] <=> estrone-glucuronide [endoplasmic reticulum]

2356. HMR_7966
   androsterone-glucuronide [cytosol] <=> androsterone-glucuronide [endoplasmic reticulum]

2357. HMR_7969
   estradiol-17beta [cytosol] <=> estradiol-17beta [endoplasmic reticulum]

2358. HMR_7981
   etiocholan-3alpha-ol-17-one 3-glucuronide [cytosol] <=> etiocholan-3alpha-ol-17-one 3-glucuronide [endoplasmic reticulum]

2359. HMR_7983
   estriol [cytosol] <=> estriol [endoplasmic reticulum]

2360. HMR_7985
   16-glucuronide-estriol [cytosol] <=> 16-glucuronide-estriol [endoplasmic reticulum]

2361. HMR_7988
   5-alpha-dihydrotestosterone [cytosol] <=> 5-alpha-dihydrotestosterone [endoplasmic reticulum]

2362. HMR_7989
   5alpha-dihydrotestosterone-glucuronide [cytosol] <=> 5alpha-dihydrotestosterone-glucuronide [endoplasmic reticulum]

2363. HMR_8030
   N6,N6,N6-trimethyl-L-lysine [endoplasmic reticulum] => N6,N6,N6-trimethyl-L-lysine [cytosol]

2364. Transport of N6, N6, N6-Trimethyl-L-Lysine, Diffusion (TMLYStd)
   N6,N6,N6-trimethyl-L-lysine [cytosol] <=> N6,N6,N6-trimethyl-L-lysine [extracellular]

2365. HMR_8058
   ebastine [cytosol] <=> ebastine [endoplasmic reticulum]

2366. HMR_8060
   hydroxylated-ebastine [cytosol] <=> hydroxylated-ebastine [endoplasmic reticulum]

2367. HMR_8234
   sphingosine-1-phosphate [cytosol] <=> sphingosine-1-phosphate [endoplasmic reticulum]

2368. HMR_8236
   sphingosine [cytosol] <=> sphingosine [endoplasmic reticulum]

2369. HMR_8239
   sphinganine-1-phosphate [cytosol] <=> sphinganine-1-phosphate [endoplasmic reticulum]

2370. HMR_8347
   L-gulono-1,4-lactone [cytosol] => L-gulono-1,4-lactone [endoplasmic reticulum]

2371. HMR_8350
   D-glucurono-6,3-lactone [cytosol] <=> D-glucurono-6,3-lactone [endoplasmic reticulum]

2372. HMR_8351
   L-gulonate [endoplasmic reticulum] => L-gulonate [cytosol]

2373. HMR_8358
   acetaldehyde [cytosol] <=> acetaldehyde [endoplasmic reticulum]

2374. HMR_8382
   glucosaminyl-acylphosphatidylinositol [cytosol] => glucosaminyl-acylphosphatidylinositol [endoplasmic reticulum]

2375. HMR_8594
   androsterone [cytosol] <=> androsterone [endoplasmic reticulum]

2376. HMR_8651
   carbamoyl-phosphate [cytosol] + Pi [cytosol] + PPi [cytosol] <=> carbamoyl-phosphate [endoplasmic reticulum] + Pi [endoplasmic reticulum] + PPi [endoplasmic reticulum]

2377. HMR_8681
   corticosterone [cytosol] <=> corticosterone [endoplasmic reticulum]

2378. HMR_8715
   retinoyl-glucuronide [endoplasmic reticulum] => retinoyl-glucuronide [cytosol]

2379. HMR_8714
   retinoyl-glucuronide [cytosol] => retinoyl-glucuronide [extracellular]

2380. HMR_8716
   13-cis-retinoate [cytosol] => 13-cis-retinoate [endoplasmic reticulum]

2381. HMR_8719
   13-cis-retinoyl-glucuronide [endoplasmic reticulum] => 13-cis-retinoyl-glucuronide [cytosol]

2382. HMR_8718
   13-cis-retinoyl-glucuronide [cytosol] => 13-cis-retinoyl-glucuronide [extracellular]

2383. HMR_8851
   testosterone glucuronide [cytosol] <=> testosterone glucuronide [endoplasmic reticulum]

2384. HMR_8855
   thromboxane A2 [cytosol] <=> thromboxane A2 [endoplasmic reticulum]

2385. HMR_8906
   4-hydroxy-17beta-estradiol [cytosol] <=> 4-hydroxy-17beta-estradiol [endoplasmic reticulum]

2386. HMR_8919
   mannose [endoplasmic reticulum] => mannose [cytosol]

2387. HMR_8921
   methanol [cytosol] <=> methanol [endoplasmic reticulum]

2388. HMR 9625 (HMR_9625)
   1,2-diacylglycerol-LD-PE pool [endoplasmic reticulum] => 1,2-diacylglycerol-LD-PE pool [cytosol]

2389. HMR 9627 (HMR_9627)
   LacCer pool [endoplasmic reticulum] <=> LacCer pool [cytosol]

2390. HMR 9640 (HMR_9640)
   LacCer pool [cytosol] <=> LacCer pool [extracellular]

2391. HMR_8202
   LacCer pool [cytosol] <=> LacCer pool [lysosome]

2392. HMR_8145
   LacCer pool [cytosol] <=> LacCer pool [Golgi apparatus]

2393. HMR 9628 (HMR_9628)
   GSSG [endoplasmic reticulum] <=> GSSG [cytosol]

2394. Oxidized Glutathione Irreversible Active Transport (Rbc) (GTHOXti2)
   ATP [cytosol] + GSSG [cytosol] + H2O [cytosol] => ADP [cytosol] + GSSG [extracellular] + H+ [cytosol] + Pi [cytosol]
   Evidence: PMID 21749716

2395. HMR 9629 (HMR_9629)
   gpi_sig [endoplasmic reticulum] <=> gpi_sig [cytosol]

2396. HMR 9635 (HMR_9635)
   gpi_sig [cytosol] <=> gpi_sig [extracellular]

2397. HMR 9630 (HMR_9630)
   m3gacpail_prot heparan sulfate [endoplasmic reticulum] <=> m3gacpail_prot heparan sulfate [cytosol]

2398. HMR 9658 (HMR_9658)
   m3gacpail_prot heparan sulfate [cytosol] <=> m3gacpail_prot heparan sulfate [extracellular]

2399. HMR 9631 (HMR_9631)
   mem2emgacpail_prot heparan sulfate [endoplasmic reticulum] <=> mem2emgacpail_prot heparan sulfate [cytosol]

2400. HMR 9663 (HMR_9663)
   mem2emgacpail_prot heparan sulfate [cytosol] <=> mem2emgacpail_prot heparan sulfate [extracellular]

2401. HMR_9632
   dem2emgacpail_prot heparan sulfate [endoplasmic reticulum] <=> dem2emgacpail_prot heparan sulfate [cytosol]

2402. HMR_9654
   dem2emgacpail_prot heparan sulfate [cytosol] <=> dem2emgacpail_prot heparan sulfate [extracellular]

2403. HMR_9633
   dgpi_prot heparan sulfate [endoplasmic reticulum] <=> dgpi_prot heparan sulfate [cytosol]

2404. HMR_9653
   dgpi_prot heparan sulfate [cytosol] <=> dgpi_prot heparan sulfate [extracellular]

2405. HMR 9634 (HMR_9634)
   ethanolamine-phosphate [endoplasmic reticulum] <=> ethanolamine-phosphate [cytosol]

2406. Transport of Ethanolamine Phosphate (ETHAMPtr)
   ethanolamine-phosphate [extracellular] <=> ethanolamine-phosphate [cytosol]

2407. HMR 9716 (HMR_9716)
   deoxycholoyl-CoA [endoplasmic reticulum] <=> deoxycholoyl-CoA [cytosol]

2408. HMR_1836
   deoxycholoyl-CoA [cytosol] <=> deoxycholoyl-CoA [peroxisome]

2409. HMR_9724
   phosphatidate-LD-PC pool [endoplasmic reticulum] => phosphatidate-LD-PC pool [cytosol]

2410. HMR_9732
   glycophosphatidylinositol-(GPI)-anchored-protein-precursor [endoplasmic reticulum] <=> glycophosphatidylinositol-(GPI)-anchored-protein-precursor [cytosol]

2411. HMR_9731
   glycophosphatidylinositol-(GPI)-anchored-protein-precursor [cytosol] <=> glycophosphatidylinositol-(GPI)-anchored-protein-precursor [extracellular]

2412. 10-Formyltetrahydrofolate Mitochondrial Transport via Diffusion (10FTHFtm)
   10-formyl-THF [cytosol] <=> 10-formyl-THF [mitochondria]
   Evidence: PMID 11375437

2413. 5-Hydroxy-L-Tryptophan Secretion via Secretory Vesicle (ATP Driven) (5HTRPVESSEC), EC 1.13.11.52
   5-hydroxy-L-tryptophan [cytosol] + ATP [cytosol] + H2O [cytosol] => 5-hydroxy-L-tryptophan [extracellular] + ADP [cytosol] + H+ [cytosol] + Pi [cytosol]
   Genes: LOC112252958 or LOC112248928 or LOC112254073
   Evidence: PMID 12827358, 15383652

2414. Cholesterol Precursor Intracellular Transport (7DHCHSTEROLtr)
   provitamin D3 [endoplasmic reticulum] <=> provitamin D3 [cytosol]

2415. Transport of Cholesta-5, 7-Dien-3Beta-Ol, Active Transport (7DHCHSTEROLt), EC 3.1.1.4
   ATP [cytosol] + H2O [cytosol] + provitamin D3 [cytosol] => ADP [cytosol] + H+ [cytosol] + Pi [cytosol] + provitamin D3 [extracellular]

2416. Transport of Cholesta-5, 7-Dien-3Beta-Ol, Diffusion (7DHCHSTEROLtd), EC 3.1.1.4
   provitamin D3 [cytosol] <=> provitamin D3 [extracellular]

2417. Acetyl Coenzyme A Transport (ACCOAtr)
   acetyl-CoA [cytosol] <=> acetyl-CoA [endoplasmic reticulum]
   Genes: LOC112265722

2418. Fatty Acid Intracellular Transport (ADRNCOAtx)
   (7Z,10Z,13Z,16Z)-docosatetraenoyl-CoA [cytosol] <=> (7Z,10Z,13Z,16Z)-docosatetraenoyl-CoA [peroxisome]

2419. Adrenaline Secretion via Secretory Vesicle (ATP Driven) (ADRNLPVESSEC)
   adrenaline [cytosol] + ATP [cytosol] + H2O [cytosol] => ADP [cytosol] + adrenaline [extracellular] + H+ [cytosol] + Pi [cytosol]
   Genes: LOC112252958 or LOC112248928 or LOC112254073
   Evidence: PMID 12827358, 15383652

2420. V-Type ATPase, H+ Transporting, Lysosomal (ATPasel), EC 3.6.3.14
   ATP [cytosol] + H2O [cytosol] => ADP [cytosol] + H+ [lysosome] + Pi [cytosol]
   Genes: (((si:ch73-173p19.2 or ENSOTSG00005047238) and (LOC112227379 or ENSOTSG00005024592) and (ENSOTSG00005007090 or ENSOTSG00005009413 or ENSOTSG00005029627 or ENSOTSG00005034295 or LOC112224080) and LOC112260194 and ENSOTSG00005002673) or ((LOC112227379 or ENSOTSG00005024592) and (ENSOTSG00005007090 or ENSOTSG00005009413 or ENSOTSG00005029627 or ENSOTSG00005034295 or LOC112224080) and (LOC112248516 or LOC112219419 or LOC112248517 or LOC112231102) and LOC112260194 and ENSOTSG00005002673) or ((si:ch73-173p19.2 or ENSOTSG00005047238) and (LOC112227379 or ENSOTSG00005024592) and (ENSOTSG00005007090 or ENSOTSG00005009413 or ENSOTSG00005029627 or ENSOTSG00005034295 or LOC112224080) and ENSOTSG00005002673) or ((LOC112225992 or LOC112223786 or LOC112258662) and (LOC112227379 or ENSOTSG00005024592) and (ENSOTSG00005007090 or ENSOTSG00005009413 or ENSOTSG00005029627 or ENSOTSG00005034295 or LOC112224080) and LOC112260194 and ENSOTSG00005002673) or ((LOC112225992 or LOC112223786 or LOC112258662) and (LOC112227379 or ENSOTSG00005024592) and (ENSOTSG00005007090 or ENSOTSG00005009413 or ENSOTSG00005029627 or ENSOTSG00005034295 or LOC112224080) and ENSOTSG00005002673) or ((LOC112256145 or LOC112220837 or tcirg1a or LOC112261368) and (LOC112227379 or ENSOTSG00005024592) and (ENSOTSG00005007090 or ENSOTSG00005009413 or ENSOTSG00005029627 or ENSOTSG00005034295 or LOC112224080) and ENSOTSG00005002673) or ((LOC112227379 or ENSOTSG00005024592) and (ENSOTSG00005007090 or ENSOTSG00005009413 or ENSOTSG00005029627 or ENSOTSG00005034295 or LOC112224080) and (LOC112248516 or LOC112219419 or LOC112248517 or LOC112231102) and ENSOTSG00005002673) or ((LOC112256145 or LOC112220837 or tcirg1a or LOC112261368) and (LOC112227379 or ENSOTSG00005024592) and (ENSOTSG00005007090 or ENSOTSG00005009413 or ENSOTSG00005029627 or ENSOTSG00005034295 or LOC112224080) and LOC112260194 and ENSOTSG00005002673)) and (((ENSOTSG00005021675 or LOC112230623 or atp6v1h) and (LOC112217932 or LOC112250469) and (LOC112215418 or LOC112252987 or LOC112228915 or LOC112231217) and (ENSOTSG00005001785 or ENSOTSG00005011405) and (LOC112227682 or LOC112222793) and (LOC112216994 or LOC112214217 or LOC112218771) and ENSOTSG00005021391 and LOC112216808) or ((ENSOTSG00005021675 or LOC112230623 or atp6v1h) and (LOC112217932 or LOC112250469) and (LOC112215418 or LOC112252987 or LOC112228915 or LOC112231217) and (ENSOTSG00005001785 or ENSOTSG00005011405) and (LOC112216994 or LOC112214217 or LOC112218771) and (LOC112254045 or atp6v1b2b or atp6v1b2a) and LOC112216808) or ((ENSOTSG00005021675 or LOC112230623 or atp6v1h) and (LOC112217932 or LOC112250469) and (LOC112215418 or LOC112252987 or LOC112228915 or LOC112231217) and (ENSOTSG00005001785 or ENSOTSG00005011405) and (LOC112227682 or LOC112222793) and (LOC112216994 or LOC112214217 or LOC112218771) and (LOC112254045 or atp6v1b2b or atp6v1b2a) and LOC112216808) or ((ENSOTSG00005021675 or LOC112230623 or atp6v1h) and (LOC112217932 or LOC112250469) and (LOC112215418 or LOC112252987 or LOC112228915 or LOC112231217) and (LOC112227682 or LOC112222793) and (LOC112216994 or LOC112214217 or LOC112218771) and (LOC112254045 or atp6v1b2b or atp6v1b2a) and LOC112216808) or ((ENSOTSG00005021675 or LOC112230623 or atp6v1h) and (LOC112217932 or LOC112250469) and (LOC112215418 or LOC112252987 or LOC112228915 or LOC112231217) and (LOC112216994 or LOC112214217 or LOC112218771) and (LOC112254045 or atp6v1b2b or atp6v1b2a) and LOC112216808) or ((ENSOTSG00005021675 or LOC112230623 or atp6v1h) and (LOC112217932 or LOC112250469) and (LOC112215418 or LOC112252987 or LOC112228915 or LOC112231217) and (LOC112227682 or LOC112222793) and (LOC112216994 or LOC112214217 or LOC112218771) and ENSOTSG00005021391 and LOC112216808) or ((ENSOTSG00005021675 or LOC112230623 or atp6v1h) and (LOC112217932 or LOC112250469) and (LOC112215418 or LOC112252987 or LOC112228915 or LOC112231217) and (LOC112216994 or LOC112214217 or LOC112218771) and ENSOTSG00005021391 and LOC112216808) or ((ENSOTSG00005021675 or LOC112230623 or atp6v1h) and (LOC112217932 or LOC112250469) and (LOC112215418 or LOC112252987 or LOC112228915 or LOC112231217) and (ENSOTSG00005001785 or ENSOTSG00005011405) and (LOC112216994 or LOC112214217 or LOC112218771) and ENSOTSG00005021391 and LOC112216808))
   Evidence: PMID 10224039, 12628346

2421. Glucuronidated Compound Transport (BILDGLCURtr)
   bilirubin-bisglucuronoside [cytosol] <=> bilirubin-bisglucuronoside [endoplasmic reticulum]

2422. Glucuronidated Compound Transport (BILGLCURtr)
   bilirubin-monoglucuronoside [cytosol] <=> bilirubin-monoglucuronoside [endoplasmic reticulum]

2423. Beta-Tocopherol (Vit. E) Transport (BVITEt)
   Beta-Tocopherol [extracellular] => Beta-Tocopherol [cytosol]

2424. Benzoate Transport (Diffusion) (BZt), EC 3.5.1.6
   benzoate [extracellular] <=> benzoate [cytosol]

2425. Benzene Transporter, Endoplasmic Reticulum (BZtr)
   benzoate [cytosol] <=> benzoate [endoplasmic reticulum]

2426. Intracellular Transport of Benzoate (BZtm)
   benzoate [cytosol] <=> benzoate [mitochondria]

2427. Intracellular Transport (CDPDAGtm), EC 1.1.1.197
   CDP-diacylglycerol-LD-PI pool [cytosol] <=> CDP-diacylglycerol-LD-PI pool [mitochondria]

2428. Fatty Acid Intracellular Transport (CLPNDCOAtx)
   (7Z,10Z,13Z,16Z,19Z)-docosapentaenoyl-CoA [cytosol] <=> (7Z,10Z,13Z,16Z,19Z)-docosapentaenoyl-CoA [peroxisome]

2429. CO2 Nuclear Transport via Diffusion (CO2tn)
   CO2 [nucleus] <=> CO2 [cytosol]

2430. Crmp Hs Transport (CRMPte), EC 2.7.7.15
   ceramide-1P pool [cytosol] <=> ceramide-1P pool [extracellular]
   Evidence: PMID 15585321

2431. Carnitine Transport Peroxisome to Mitochondria (CRNtx)
   4,8-dimethylnonanoylcarnitine [peroxisome] <=> 4,8-dimethylnonanoylcarnitine [mitochondria]
   Evidence: PMID 12814641, 15464416

2432. Transport of Diacylglycerol, Endoplasmatic Reticulum (DAG_HSter), EC 3.5.4.4
   1,2-diacylglycerol-LD-TAG pool [endoplasmic reticulum] => 1,2-diacylglycerol-LD-TAG pool [cytosol]

2433. Bile Acid Intracellular Transport (DGCHOLtx), EC 1.14.19.1
   glycochenodeoxycholate [peroxisome] <=> glycochenodeoxycholate [cytosol]

2434. HMR_1859
   glycochenodeoxycholate [cytosol] + lepidimoide [cytosol] <=> glycochenodeoxycholate [extracellular] + lepidimoide [extracellular]

2435. Bile Acid Intracellular Transport (DGCHOLte), EC 1.14.19.1
   glycochenodeoxycholate [extracellular] <=> glycochenodeoxycholate [cytosol]

2436. HMR_1852
   glycocholate [cytosol] + lepidimoide [cytosol] <=> glycocholate [extracellular] + lepidimoide [extracellular]
   Genes: ENSOTSG00005009040 or ENSOTSG00005009582 or ENSOTSG00005016698 or LOC112235213 or ENSOTSG00005043895
   Evidence: PMID 15975683

2437. Bile Acid Intracellular Transport (GCHOLAte), EC 2.4.1.88
   glycocholate [extracellular] <=> glycocholate [cytosol]

2438. Bile Acid Intracellular Transport (GCHOLAtx)
   glycocholate [peroxisome] <=> glycocholate [cytosol]

2439. Dihydrofolate Reversible Mitochondrial Transport (DHFtm), EC 2.8.2.2
   dihydrofolate [cytosol] <=> dihydrofolate [mitochondria]
   Evidence: PMID 11375437

2440. Lipid, Flip-Flop Intracellular Transport (FRDPtc), EC 6.3.2.17
   farnesyl-PP [peroxisome] <=> farnesyl-PP [cytosol]
   Evidence: PMID 12840657

2441. Transport of Farnesyl Diphosphate into the Endoplasmic Reticulum (FRDPtcr)
   farnesyl-PP [cytosol] <=> farnesyl-PP [endoplasmic reticulum]

2442. Lipid, Flip-Flop Intracellular Transport (FRDPtr), EC 6.3.2.17
   farnesyl-PP [peroxisome] <=> farnesyl-PP [endoplasmic reticulum]
   Evidence: PMID 12121718, 12840657, 14713247

2443. Blood Group Intracellular Transport (FUCFUC12GAL14ACGLCGALGLUSIDEte)
   Ley Glycolipid [extracellular] <=> Ley Glycolipid [cytosol]

2444. Blood Group Intracellular Transport (FUCFUC12GAL14ACGLCGALGLUSIDEtg)
   Ley Glycolipid [Golgi apparatus] <=> Ley Glycolipid [cytosol]

2445. Blood Group Intracellular Transport (FUCFUCGALACGLCGALGLUSIDEte)
   Leb Glycolipid [extracellular] <=> Leb Glycolipid [cytosol]

2446. Blood Group Intracellular Transport (FUCFUCGALACGLCGALGLUSIDEtg), EC 3.2.1.51
   Leb Glycolipid [Golgi apparatus] <=> Leb Glycolipid [cytosol]

2447. Transport of Galactosyl Glucosyl Ceramide (GALGLUSIDEtg), EC 3.2.1.23
   Galactosyl Glucosyl Ceramide [cytosol] <=> Galactosyl Glucosyl Ceramide [Golgi apparatus]

2448. Transport of Galactosyl Glucosyl Ceramide (GALGLUSIDEtl), EC 3.2.1.23
   Galactosyl Glucosyl Ceramide [cytosol] <=> Galactosyl Glucosyl Ceramide [lysosome]

2449. Transport of Guanosine-5'-Diphosphate (GDPtg), EC 2.1.2.10
   GDP [cytosol] <=> GDP [Golgi apparatus]

2450. Secretion of L-Glycerate (GLYC_St), EC 1.2.3.5
   (S)-Glycerate [cytosol] => (S)-Glycerate [extracellular]
   Evidence: PMID 9604805

2451. Transport of Trans-Hexadec-2-Enoyl Coenzyme A (HDD2COAtx)
   (2E)-hexadecenoyl-CoA [cytosol] <=> (2E)-hexadecenoyl-CoA [peroxisome]

2452. Histamine Secretion via Secretory Vesicle (ATP Driven) (HISTAVESSEC), EC 2.7.1.1
   ATP [cytosol] + H2O [cytosol] + histamine [cytosol] => ADP [cytosol] + H+ [cytosol] + histamine [extracellular] + Pi [cytosol]
   Genes: LOC112252958 or LOC112248928 or LOC112254073
   Evidence: PMID 12827358, 15383652

2453. H+/K+ Gastric/Non-Gastric P-ATPase And ABC ATPase (HKt), EC 3.6.3.10
   ATP [cytosol] + H2O [cytosol] + K+ [extracellular] => ADP [cytosol] + H+ [extracellular] + K+ [cytosol] + Pi [cytosol]
   Genes: (ENSOTSG00005027215 or ENSOTSG00005032196) and ENSOTSG00005026500
   Evidence: PMID 2160952, 7900835

2454. Hydroxymethylglutaryl Coenzyme A Reversible Peroxisomal Transport (HMGCOAtx)
   HMG-CoA [cytosol] <=> HMG-CoA [peroxisome]
   Evidence: PMID 14713247

2455. 4-Hydroxyretinoic Acid Transport, Nuclear (HRETNtn)
   4-hydroxyretinoic acid [cytosol] <=> 4-hydroxyretinoic acid [nucleus]
   Evidence: PMID 1503811

2456. H Transporter, Endoplasmic Reticulum (Htr)
   H+ [cytosol] <=> H+ [endoplasmic reticulum]

2457. H Transporter, Peroxisome (Htx)
   H+ [cytosol] <=> H+ [peroxisome]

2458. Hypoxanthine Faciliated Transport from Lysosome (HXANtl)
   hypoxanthine [lysosome] <=> hypoxanthine [cytosol]
   Genes: ENSOTSG00005004951
   Evidence: PMID 12838422, 15701636, 2925670

2459. HMR_4848
   hypoxanthine [cytosol] <=> hypoxanthine [extracellular]
   Genes: ENSOTSG00005006998 or ENSOTSG00005010664 or ENSOTSG00005013943 or ENSOTSG00005013944 or ENSOTSG00005029677
   Evidence: PMID 12838422, 168203, 3728675, 8438778, 12006583, 14747464, 16595656, 17187757, 17279066, 6778226, 7479738, 7419607, 1260500

2460. HMR_8754
   hypoxanthine [cytosol] => hypoxanthine [peroxisome]

2461. Transport of Inosine, Faciliated, Lysosomal (INStl)
   inosine [lysosome] <=> inosine [cytosol]
   Genes: ENSOTSG00005004951
   Evidence: PMID 12838422, 15701636, 2925670

2462. HMR_4844, EC 2.3.1.85
   adenosine [cytosol] + inosine [extracellular] <=> adenosine [extracellular] + inosine [cytosol]
   Genes: LOC112224492 or LOC121841053
   Evidence: PMID 1550832, 8438778

2463. HMR_4845
   adenosine [extracellular] + Na+ [extracellular] => adenosine [cytosol] + Na+ [cytosol]
   Genes: LOC121838747 or slc28a1
   Evidence: PMID 12856181, 10772724

2464. HMR_5032
   adenosine [cytosol] <=> adenosine [extracellular]
   Genes: LOC112223213 or ENSOTSG00005006998 or ENSOTSG00005010664 or slc29a1a or ENSOTSG00005013943 or ENSOTSG00005013944 or LOC112255674 or ENSOTSG00005029677 or ENSOTSG00005046383
   Evidence: PMID 12838422, 12006583, 14747464, 16595656, 17187757, 17279066, 7479738

2465. HMR_6355
   adenosine [extracellular] + 2 Na+ [extracellular] => adenosine [cytosol] + 2 Na+ [cytosol]
   Genes: slc28a1
   Evidence: PMID 12856181

2466. HMR_5031
   adenosine [cytosol] <=> adenosine [mitochondria]
   Genes: LOC112223213 or slc29a1a or LOC112255674 or ENSOTSG00005046383
   Evidence: PMID 12838422, 12006583, 14747464, 16595656, 17187757, 17279066, 7479738

2467. HMR_7714
   adenosine [cytosol] <=> adenosine [lysosome]
   Genes: ENSOTSG00005004951

2468. Adenosine Transport Cnt3 (ADNCNT3tc)
   adenosine [extracellular] + H+ [extracellular] <=> adenosine [cytosol] + H+ [cytosol]
   Genes: slc28a1

2469. HMR_5042
   inosine [cytosol] <=> inosine [extracellular]
   Genes: LOC112223213 or ENSOTSG00005006998 or ENSOTSG00005010664 or slc29a1a or ENSOTSG00005013943 or ENSOTSG00005013944 or LOC112255674 or ENSOTSG00005029677 or ENSOTSG00005046383
   Evidence: PMID 12838422, 12006583, 14747464, 16595656, 17187757, 17279066, 7479738

2470. HMR_6353
   inosine [extracellular] + Na+ [extracellular] => inosine [cytosol] + Na+ [cytosol]
   Genes: LOC121838747 or slc28a1
   Evidence: PMID 12856181, 10772724

2471. HMR_8910
   inosine [cytosol] <=> inosine [mitochondria]
   Genes: LOC112223213 or slc29a1a or LOC112255674 or ENSOTSG00005046383

2472. Inosine Transport in via Proton Symport, Reversible (INSt2)
   H+ [extracellular] + inosine [extracellular] <=> H+ [cytosol] + inosine [cytosol]
   Genes: slc28a1

2473. HMR_6357
   inosine [extracellular] + 2 Na+ [extracellular] => inosine [cytosol] + 2 Na+ [cytosol]
   Genes: slc28a1
   Evidence: PMID 12856181

2474. Isopentenyl Diphosphate Transport, Endoplasmatic Reticulum (IPDPtr), EC 5.3.3.2
   isopentenyl-pPP [endoplasmic reticulum] <=> isopentenyl-pPP [cytosol]
   Evidence: PMID 11111079

2475. HMR_3948
   isopentenyl-pPP [cytosol] <=> isopentenyl-pPP [peroxisome]

2476. Lactose Transport from Golgi to Extracellular (Via Vesicle) (LCTStg), EC 1.14.13.9
   lactose [Golgi apparatus] => lactose [extracellular]

2477. Transport of Lipoate  via Sodium Symport (LIPOti)
   ATP [cytosol] + H2O [cytosol] + lipoic acid [extracellular] + Na+ [extracellular] => ADP [cytosol] + H+ [cytosol] + lipoic acid [cytosol] + Na+ [cytosol] + Pi [cytosol]
   Genes: ENSOTSG00005009224 or ENSOTSG00005014515 or LOC112261503 or slc5a6b or ENSOTSG00005028050
   Evidence: PMID 10329687, 10334869, 12646417, 15561972, 9516450

2478. Lysophosphatidylcholine Transport (LPCHOLt)
   2-lysolecithin pool [extracellular] <=> 2-lysolecithin pool [cytosol]
   Evidence: PMID 9430701

2479. Monoacylglycerol 2 Transport (MAGt), EC 1.2.1.5
   1-acylglycerol-3P pool [extracellular] <=> 1-acylglycerol-3P pool [cytosol]
   Evidence: PMID 10344773

2480. Sodium Transport (Uniport) (NAt)
   Na+ [extracellular] <=> Na+ [cytosol]
   Genes: ENSOTSG00005000452 or ENSOTSG00005003006 or ENSOTSG00005005623 or slc5a1 or ENSOTSG00005024008 or LOC112231072 or slc5a5
   Evidence: PMID 10893432, 11024018, 11034615, 12679487, 12748858, 1372904, 15546855, 2490366, 7537337, 7789985, 8063771, 8559252, 8806637, 9341168

2481. Sodium/Ammonium Proton Antiporter (NAt5)
   Na+ [cytosol] + NH4+ [extracellular] <=> Na+ [extracellular] + NH4+ [cytosol]
   Genes: LOC112264937 or LOC112230021 or ENSOTSG00005006007 or slc9a1b or slc9a2 or LOC112223053 or ENSOTSG00005032547 or LOC112254426
   Evidence: PMID 10444453, 12845533, 2536298, 2581505, 7631746, 8199403, 8595899

2482. Transport of Ammonium ion via Proton Antiport (NH4t3r), EC 2.7.4.6
   H+ [extracellular] + NH4+ [cytosol] <=> H+ [cytosol] + NH4+ [extracellular]
   Genes: LOC112229378 or LOC112222958 or rhag or LOC112217424
   Evidence: PMID 10444453, 11024028, 12920597, 1417776, 14966114, 15284342, 8595899

2483. Transport of Ammonium ion, Nuclear (NH4tn)
   NH4+ [cytosol] <=> NH4+ [nucleus]

2484. Transport of Ammonium ion, Peroxisomal (NH4tp), EC 2.7.4.6
   NH4+ [cytosol] <=> NH4+ [peroxisome]

2485. Fatty Acid Intracellular Transport (OCCOAtx)
   octanoyl-CoA [cytosol] <=> octanoyl-CoA [peroxisome]

2486. 4-Oxo-Retinoic Acid Transport, Nuclear (ORETNtn)
   4-oxo-13-cis-retinoate [cytosol] <=> 4-oxo-13-cis-retinoate [nucleus]
   Evidence: PMID 1503811

2487. 13-Cis-4-Oxo-Retinoic Acid Transport, Nuclear (ORETNtn2)
   13-cis-oxo-retinoate [cytosol] <=> 13-cis-oxo-retinoate [nucleus]
   Evidence: PMID 1503811

2488. Oxalate Transport Out of Peroxisome (OXAtp), EC 4.1.1.23
   oxalate [peroxisome] => oxalate [cytosol]
   Evidence: PMID 15240345

2489. Phosphatidate Scramblase (PA_HSter)
   phosphatidate-LD-TAG pool [cytosol] <=> phosphatidate-LD-TAG pool [endoplasmic reticulum]
   Evidence: PMID 10856717

2490. Phosphatidate Scramblase (PA_HStg)
   phosphatidate-LD-TAG pool [cytosol] <=> phosphatidate-LD-TAG pool [Golgi apparatus]
   Evidence: PMID 10856717

2491. Phosphatidate Transport, Nuclear (PA_HStn)
   phosphatidate-LD-TAG pool [cytosol] <=> phosphatidate-LD-TAG pool [nucleus]

2492. Phosphatidylcholine Flippase (PCFLOPm), EC 3.6.3.1
   ATP [cytosol] + H2O [cytosol] + PC-LD pool [mitochondria] => ADP [cytosol] + H+ [cytosol] + PC-LD pool [cytosol] + Pi [cytosol]
   Genes: ENSOTSG00005025580 or ENSOTSG00005039060
   Evidence: PMID 10856717, 11353404

2493. HMR_0476
   ATP [cytosol] + H2O [cytosol] + PC-LD pool [cytosol] => ADP [cytosol] + H+ [cytosol] + PC-LD pool [extracellular] + Pi [cytosol]
   Genes: ENSOTSG00005015678 or LOC112256275 or ENSOTSG00005019325 or abca1b or ENSOTSG00005040583
   Evidence: PMID 16858612

2494. HMR_0734
   PC-LD pool [cytosol] <=> PC-LD pool [Golgi apparatus]

2495. Transport of Phosphatidylcholine (PCHOLHSTDe)
   PC-LD pool [cytosol] => PC-LD pool [extracellular]

2496. Phosphatidylcholine Scramblase (PCHOL_HStn)
   PC-LD pool [cytosol] <=> PC-LD pool [nucleus]

2497. Phosphatidylglycerol Transport (PGLYCt), EC 3.1.3.18
   PG-CL pool [extracellular] <=> PG-CL pool [cytosol]
   Evidence: PMID 2164460, 6290284

2498. Transport of Phosphatidylglycerol, Endoplasmatic Reticulum (PGLYCtm)
   PG-CL pool [mitochondria] <=> PG-CL pool [cytosol]

2499. Fatty Acid Transport via Diffusion (PHYTt), EC 1.14.99.1
   Phytanate [extracellular] <=> Phytanate [cytosol]

2500. Phosphate Transport, Endoplasmic Reticulum (PIter)
   Pi [endoplasmic reticulum] <=> Pi [cytosol]
   Genes: ENSOTSG00005002737 or slc37a4a
   Evidence: PMID 11879177

2501. Phosphate Transporter, Peroxisome (PItx), EC 2.4.1.198
   Pi [cytosol] <=> Pi [peroxisome]

2502. Transport of Pristanal, Peroxisomal (PRISTANALtx)
   2(S)-pristanal [peroxisome] <=> 2(S)-pristanal [cytosol]

2503. Transport of Pristanic Acid, Peroxisomal (PRISTtx), EC 1.13.11.27
   pristanic acid [peroxisome] <=> pristanic acid [cytosol]

2504. Transport (ATP-Dependent) into Extracellular Space (PRISTte)
   ATP [cytosol] + H2O [cytosol] + pristanic acid [cytosol] => ADP [cytosol] + H+ [cytosol] + Pi [cytosol] + pristanic acid [extracellular]
   Evidence: PMID 9831619, 5555776, 23104810

2505. Pyridoxamine 5'-Phosphate Transport via Diffusion, Mitochondrial (PYAM5Ptm)
   pyridoxamine-phosphate [cytosol] <=> pyridoxamine-phosphate [mitochondria]
   Evidence: PMID 6263901, 7174673

2506. Pyridoxal 5'-Phosphate Transport via Diffusion, Mitochondrial (PYDX5Ptm)
   pyridoxal-phosphate [cytosol] <=> pyridoxal-phosphate [mitochondria]
   Evidence: PMID 6263901, 7174673

2507. 13-Cis-Retinoic Acid Transport, Nuclear (RAtn3), EC 2.4.2.2
   13-cis-retinoate [cytosol] <=> 13-cis-retinoate [nucleus]
   Evidence: PMID 1503811

2508. Fatty Acid Retinol Efflux (RETFAt)
   retinyl-ester [cytosol] => retinyl-ester [extracellular]
   Evidence: PMID 1503811

2509. Fatty Acid Retinol Efflux (9-Cis) (RETFAt1)
   Fatty Acid 9-Cis-Retinol [cytosol] => Fatty Acid 9-Cis-Retinol [extracellular]
   Evidence: PMID 1503811

2510. Sterol Carrier Protein 2 (SCP22x), EC 1.5.1.10
   4,8-Dimethylnonanoyl Coenzyme A [cytosol] <=> 4,8-Dimethylnonanoyl Coenzyme A [peroxisome]
   Genes: LOC112250315 or scp2a
   Evidence: PMID 1703300

2511. Ser/Thr Transport (from Golgi to Lysosome) (Ser_Thrtg)
   Protein-Linked Serine Or Threonine Residue (O-Glycosylation Site) [Golgi apparatus] <=> Protein-Linked Serine Or Threonine Residue (O-Glycosylation Site) [lysosome]
   Evidence: PMID 10811962, 11161786

2512. Thiamine Diphosphate Transport in via Anion Antiport, Mitochondria (THMPPtm)
   2 H2O [mitochondria] + thiamin-PP [cytosol] => 2 H2O [cytosol] + thiamin-PP [mitochondria]
   Evidence: PMID 12014993

2513. Thiamine Triphosphate Transport in via Anion Antiport (THMTPt)
   3 H2O [extracellular] + thiamin-PPP [cytosol] => 3 H2O [cytosol] + thiamin-PPP [extracellular]
   Genes: slc19a1 or ENSOTSG00005017902
   Evidence: PMID 10542220, 14770311

2514. Fatty Acid Intracellular Transport (TMNDNCCOAtx)
   (5Z,8Z,11Z,14Z,17Z)-eicosapentaenoyl-CoA [cytosol] <=> (5Z,8Z,11Z,14Z,17Z)-eicosapentaenoyl-CoA [peroxisome]

2515. 27 Hydroxy Cholesterol Transport (XOL27OHtm)
   26-hydroxycholesterol [endoplasmic reticulum] <=> 26-hydroxycholesterol [mitochondria]

2516. Transport of 26-Hydroxycholesterol, Intracellular (XOL27OHtmc)
   26-hydroxycholesterol [mitochondria] <=> 26-hydroxycholesterol [cytosol]

2517. Transport of 26-Hydroxycholesterol, Extracellular Space, within Lipoproteins (XOL27OHte)
   26-hydroxycholesterol [cytosol] => 26-hydroxycholesterol [extracellular]
   Evidence: PMID 10998465

2518. Lipid, Flip-Flop Intracellular Transport (XOL7AH2tr)
   5beta-cholestane-3alpha,7alpha-diol [cytosol] <=> 5beta-cholestane-3alpha,7alpha-diol [endoplasmic reticulum]
   Evidence: PMID 12840657

2519. Lipid, Flip-Flop Intracellular Transport (XOLDIOLONEtm)
   7alpha,12alpha-dihydroxycholest-4-en-3-one [mitochondria] <=> 7alpha,12alpha-dihydroxycholest-4-en-3-one [endoplasmic reticulum]
   Evidence: PMID 12840657

2520. HMR_1592
   7alpha,12alpha-dihydroxycholest-4-en-3-one [endoplasmic reticulum] + ATP [endoplasmic reticulum] + H2O [endoplasmic reticulum] => 7alpha,12alpha-dihydroxycholest-4-en-3-one [cytosol] + ADP [endoplasmic reticulum] + H+ [endoplasmic reticulum] + Pi [endoplasmic reticulum]
   Evidence: PMID 12543708

2521. HMR_1593
   7alpha,12alpha-dihydroxycholest-4-en-3-one [cytosol] <=> 7alpha,12alpha-dihydroxycholest-4-en-3-one [endoplasmic reticulum]
   Evidence: PMID 12543708

2522. Transport of 7Alpha, 12Alpha-Dihydroxycholest-4-En-3-One, Active Transport (XOLDIOLONEATP)
   7alpha,12alpha-dihydroxycholest-4-en-3-one [cytosol] + ATP [cytosol] + H2O [cytosol] => ADP [cytosol] + H+ [cytosol] + Pi [cytosol] + 7alpha,12alpha-dihydroxycholest-4-en-3-one [extracellular]
   Genes: ENSOTSG00005004482 or ENSOTSG00005024898 or ENSOTSG00005024910 or abcc2 or abcc10 or LOC112237723 or ENSOTSG00005039525 or LOC112245792 or ENSOTSG00005039845
   Evidence: PMID 19498215

2523. Cholesterol Ester Transporter (XOLESTte)
   Cholesterol Ester [extracellular] <=> Cholesterol Ester [cytosol]
   Evidence: PMID 12840657

2524. 24 Trihydroxy Cholesterol Transport (XOLTRI24tc), EC 6.2.1.7
   cholest-5-ene-3beta,7alpha,24(S)-triol [endoplasmic reticulum] <=> cholest-5-ene-3beta,7alpha,24(S)-triol [cytosol]